Hexokinase-1 (HK1, UniProt P27595)

Organism: Bos taurus
EC: 2.7.1.1

Reactions catalysed:
D-Fructose + Adenosine triphosphate => Fructose 6-phosphate + Adenosine diphosphate
Glucosamine + Adenosine triphosphate => Glucosamine 6-phosphate + Adenosine diphosphate
D-Mannose + Adenosine triphosphate => Mannose 6-phosphate + Adenosine diphosphate
α-D-Glucose + Adenosine triphosphate => Glucose 6-phosphate + Adenosine diphosphate